D-gluconate degradation in Galbula dea

Class: Carbohydrate acid metabolism. Proteins placed by automatic annotation (unreviewed entries).

Member: gluconokinase (EC 2.7.1.12). Genes: Idnk (GALDEA_R10573, A0A7K9T1T7)
  D-gluconate + ATP = 6-phospho-D-gluconate + ADP + H(+) [RHEA:19433]
